AGORA2 Dielma fastidiosa JC13: Pentose and glucuronate interconversions
Organism: Dielma fastidiosa JC13
3 reactions and 3 genes.

reaction | equation | compartment | EC | gene rule | PMID
arabinose-5-phosphate isomerase | D-ribulose 5-phosphate(2-) <-> D-Arabinose 5-phosphate | cytosol | 5.3.1.13 | DAHG_RS05440 | -
L-arabinitol:NADP oxidoreductase | L-arabinitol + NADP+ <-> L-arabinose + H+ + NADPH | cytosol | 1.1.1.21 | DAHG_RS03570 | -
L-ribulose-phosphate 4-epimerase | L-Ribulose 5-phosphate <-> D-xylulose 5-phosphate(2-) | cytosol | 5.1.3.4 | DAHG_RS11590 | -